L-proline degradation into L-glutamate in Geoalkalibacter ferrihydriticus DSM 17813

Class: Amino-acid degradation. Proteins placed by automatic annotation (unreviewed entries).

Sub-pathway: L-glutamate from L-proline
Step 2 of 2: L-glutamate gamma-semialdehyde dehydrogenase (EC 1.2.1.88). Genes: GFER_09925 (A0A0C2HP87)
  L-glutamate 5-semialdehyde + NAD(+) + H2O = L-glutamate + NADH + 2 H(+) [RHEA:30235]
